Ascorbate and aldarate metabolism - Thermodesulfovibrio yellowstonii
KEGG pathway tye00053
Organism: Thermodesulfovibrio yellowstonii (Prokaryotes > Bacteria > Nitrospirota > Thermodesulfovibrio)
Derived from the reference map by orthology, which does not show that the pathway is active here.
Class: Metabolism > Carbohydrate metabolism

[UDP-GlcA/GalA biosynthesis, UDP-Glc => UDP-GlcA => UDP-GalA (module M00999, complete in this genome)]
1. UDP-glucose => UDP-glucuronate. UDP-glucose + H2O + 2 NAD+ <=> UDP-glucuronate + 2 NADH + 2 H+ (R00286, EC 1.1.1.22). Catalysed by UDPglucose 6-dehydrogenase: THEYE_A0998.
2. UDP-glucuronate <=> UDP-D-galacturonate (R01385, EC 5.1.3.6). Catalysed by UDP-glucuronate 4-epimerase: THEYE_A1375.

[Modules complete in this genome]
  UDP-GlcA/GalA biosynthesis, UDP-Glc => UDP-GlcA => UDP-GalA (M00999)
